One subsystem of EMBL GEMs Weeksella virosa DSM 16922, a genome-scale metabolic model of Weeksella virosa DSM 16922: 12 reactions and 12 genes.
The model file names no subsystems; reactions are grouped by the subsystem or pathway that their identifiers have in BiGG, VMH, KEGG or MetaCyc, so a group may be only a fragment of its pathway.

1. Oxoglutarate dehydrogenase (dihydrolipoamide S-succinyltransferase), EC 2.3.1.61
   Coenzyme A + S Succinyldihydrolipoamide -> Succinyl-CoA + Dihydrolipoamide  (cytosol)
   Genes: WP_041942042.1

2. Succinyl-CoA synthetase (ADP-forming), EC 6.2.1.5
   ATP + Coenzyme A + Succinate <-> ADP + Phosphate + Succinyl-CoA  (cytosol)
   Genes: WP_013597607.1 and WP_013597781.1

3. Fumarase, EC 4.2.1.2
   Fumarate + H2O <-> L-Malate  (cytosol)
   Genes: WP_013598945.1

4. Malate dehydrogenase (ubiquinone 8 as acceptor)
   L-Malate + Ubiquinone-8 -> Oxaloacetate + Ubiquinol-8  (cytosol)
   Genes: WP_013597674.1

5. Citrate synthase, EC 2.3.3.3
   Acetyl-CoA + H2O + Oxaloacetate -> Citrate + Coenzyme A + H+  (cytosol)
   Genes: WP_013598603.1

6. Aconitase, EC 4.2.1.3
   Citrate <-> Isocitrate  (cytosol)
   Genes: WP_013597491.1 or WP_013598349.1

7. Aconitase (half-reaction B, Isocitrate hydro-lyase), EC 4.2.1.3
   Cis-Aconitate + H2O <-> Isocitrate  (cytosol)
   Genes: WP_013597491.1

8. Isocitrate dehydrogenase (NADP), EC 1.1.1.42
   Isocitrate + Nicotinamide adenine dinucleotide phosphate <-> 2-Oxoglutarate + CO2 + Nicotinamide adenine dinucleotide phosphate - reduced  (cytosol)
   Genes: WP_013598285.1

9. 2-Oxogluterate dehydrogenase, EC 2.3.1.61
   2-Oxoglutarate + Coenzyme A + Nicotinamide adenine dinucleotide -> CO2 + Nicotinamide adenine dinucleotide - reduced + Succinyl-CoA  (cytosol)
   Genes: WP_013598745.1 and WP_041942042.1 and WP_041942043.1

10. 2 oxoglutarate decarboxylase, EC 4.1.1.71
   2-Oxoglutarate + H+ -> CO2 + Succinic semialdehyde  (cytosol)
   Genes: WP_013597141.1 or WP_041942043.1

11. Aconitase (half-reaction A, Citrate hydro-lyase), EC 4.2.1.3
   Citrate <-> Cis-Aconitate + H2O  (cytosol)
   Genes: WP_013597491.1

12. Malate dehydrogenase (menaquinone 8 as acceptor)
   L-Malate + Menaquinone 8 -> Menaquinol 8 + Oxaloacetate  (cytosol)
   Genes: WP_013597674.1

Genes: WP_013597491.1, WP_013598349.1, WP_041942042.1, WP_013598745.1, WP_041942043.1, WP_013598603.1, WP_013598945.1, WP_013598285.1, WP_013597674.1, WP_013597141.1, WP_013597607.1, WP_013597781.1

Subsystem: Citric Acid Cycle